Pathway: Ribosome - Thermobifida halotolerans
KEGG pathway thao03010
Organism: Thermobifida halotolerans (Prokaryotes > Bacteria > Actinomycetota > Thermobifida)
Projected from a reference pathway through KEGG orthologs, so not all of it need apply to this organism.
Class: Genetic Information Processing > Translation

## Genes
- rpsA (NI17_003435): 30S ribosomal protein S1 [K02945]
- rpsB (NI17_000330): 30S ribosomal protein S2 [K02967]
- rpsC (NI17_016175): 30S ribosomal protein S3 [K02982]
- rpsD (NI17_002445): 30S ribosomal protein S4 [K02986]
- rpsE (NI17_016120): 30S ribosomal protein S5 [K02988]
- rpsF (NI17_019710): 30S ribosomal protein S6 [K02990]
- rpsG (NI17_016225): 30S ribosomal protein S7 [K02992]
- rpsH (NI17_016135): 30S ribosomal protein S8 [K02994]
- rpsI (NI17_016040): 30S ribosomal protein S9 [K02996]
- rpsJ (NI17_016210): 30S ribosomal protein S10 [K02946]
- rpsK (NI17_016070): 30S ribosomal protein S11 [K02948]
- NI17_016230: 30S ribosomal protein S12 [K02950]
- rpsM (NI17_016075): 30S ribosomal protein S13 [K02952]
- NI17_008160: 30S ribosomal protein S14 [K02954]
- NI17_016140: type Z 30S ribosomal protein S14 [K02954]
- rpsO (NI17_001010): 30S ribosomal protein S15 [K02956]
- rpsP (NI17_000260): 30S ribosomal protein S16 [K02959]
- rpsQ (NI17_016160): 30S ribosomal protein S17 [K02961]
- NI17_019700: 30S ribosomal protein S18 [K02963]
- rpsS (NI17_016185): 30S ribosomal protein S19 [K02965]
- rpsT (NI17_001245): 30S ribosomal protein S20 [K02968]
- rplA (NI17_016270): 50S ribosomal protein L1 [K02863]
- rplB (NI17_016190): 50S ribosomal protein L2 [K02886]
- rplC (NI17_016205): 50S ribosomal protein L3 [K02906]
- rplD (NI17_016200): 50S ribosomal protein L4 [K02926]
- rplE (NI17_016145): 50S ribosomal protein L5 [K02931]
- rplF (NI17_016130): 50S ribosomal protein L6 [K02933]
- rplL (NI17_016255): 50S ribosomal protein L7/L12 [K02935]
- rplI (NI17_019695): 50S ribosomal protein L9 [K02939]
- rplJ (NI17_016260): 50S ribosomal protein L10 [K02864]
- rplK (NI17_016275): 50S ribosomal protein L11 [K02867]
- rplM (NI17_016045): 50S ribosomal protein L13 [K02871]
- rplN (NI17_016155): 50S ribosomal protein L14 [K02874]
- rplO (NI17_016110): 50S ribosomal protein L15 [K02876]
- rplP (NI17_016170): 50S ribosomal protein L16 [K02878]
- rplQ (NI17_016060): 50S ribosomal protein L17 [K02879]
- rplR (NI17_016125): 50S ribosomal protein L18 [K02881]
- rplS (NI17_000280): 50S ribosomal protein L19 [K02884]
- rplT (NI17_012715): 50S ribosomal protein L20 [K02887]
- rplU (NI17_013530): 50S ribosomal protein L21 [K02888]
- rplV (NI17_016180): 50S ribosomal protein L22 [K02890]
- rplW (NI17_016195): 50S ribosomal protein L23 [K02892]
- rplX (NI17_016150): 50S ribosomal protein L24 [K02895]
- NI17_022770: 50S ribosomal protein L25/general stress protein Ctc [K02897]
- rpmA (NI17_013525): 50S ribosomal protein L27 [K02899]
- NI17_000160: 50S ribosomal protein L28 [K02902]
- rpmB (NI17_008155): 50S ribosomal protein L28 [K02902]
- NI17_016165: 50S ribosomal protein L29 [K02904]
- rpmD (NI17_016115): 50S ribosomal protein L30 [K02907]
- NI17_008140: type B 50S ribosomal protein L31 [K02909]
- rpmE (NI17_014970): 50S ribosomal protein L31 [K02909]
- rpmF (NI17_000185): 50S ribosomal protein L32 [K02911]
- rpmF (NI17_008135): 50S ribosomal protein L32 [K02911]
- rpmG (NI17_008145): 50S ribosomal protein L33 [K02913]
- rpmG (NI17_016325): 50S ribosomal protein L33 [K02913]
- rpmH (NI17_019865): 50S ribosomal protein L34 [K02914]
- rpmI (NI17_012720): 50S ribosomal protein L35 [K02916]
- rpmJ (NI17_016080): 50S ribosomal protein L36 [K02919]
- NI17_012570: 16S ribosomal RNA [K01977]
- NI17_012565: 23S ribosomal RNA [K01980]
